3-deoxy-D-manno-octulosonate biosynthesis in Methylobacterium oryzae CBMB20

Class: Carbohydrate biosynthesis. Proteins placed by automatic annotation (unreviewed entries).

Sub-pathway: 3-deoxy-D-manno-octulosonate from D-ribulose 5-phosphate
Step 2 of 3: 3-deoxy-8-phosphooctulonate synthase (EC 2.5.1.55). Genes: kdsA (MOC_1197, A0A089NNK6)
  D-arabinose 5-phosphate + phosphoenolpyruvate + H2O = 3-deoxy-alpha-D-manno-2-octulosonate-8-phosphate + phosphate [RHEA:14053]
